One subsystem of AGORA2 Vallitalea guaymasensis L81, a genome-scale metabolic model of Vallitalea guaymasensis L81, version 2.01: 14 reactions and 16 genes.

1. ATP phosphoribosyltransferase, EC 2.4.2.17
   ATP + 5-Phospho-alpha-D-ribose 1-diphosphate => Diphosphate + 1-(5-Phosphoribosyl)-ATP  (cytosol)
   Genes: VguL81_RS21930 or (unknown gene and VguL81_RS21935)
   MetaNetX MNXR68424

2. phosphoribosyl-ATP pyrophosphatase, EC 3.6.1.31
   H2O + 1-(5-Phosphoribosyl)-ATP => H+ + Diphosphate + 1-(5-Phosphoribosyl)-AMP  (cytosol)
   Genes: VguL81_RS21895 and VguL81_RS21895
   MetaNetX MNXR4426

3. phosphoribosyl-AMP cyclohydrolase, EC 3.5.4.19
   H2O + 1-(5-Phosphoribosyl)-AMP => 1-(5-Phosphoribosyl)-5-[(5-phosphoribosylamino)methylideneamino]imidazole-4-carboxamide  (cytosol)
   Genes: VguL81_RS21895 and VguL81_RS21895
   MetaNetX MNXR4424

4. 1-(5-phosphoribosyl)-5-[(5-phosphoribosylamino)methylideneamino)imidazole-4-carboxamide isomerase, EC 5.3.1.16
   1-(5-Phosphoribosyl)-5-[(5-phosphoribosylamino)methylideneamino]imidazole-4-carboxamide <=> 5-[(5-phospho-1-deoxyribulos-1-ylamino)methylideneamino]-1-(5-phosphoribosyl)imidazole-4-carboxamide  (cytosol)
   Genes: VguL81_RS21905
   MetaNetX MNXR4439

5. Imidazole-glycerol-3-phosphate synthase, EC 2.4.2.-
   L-glutamine + 5-[(5-phospho-1-deoxyribulos-1-ylamino)methylideneamino]-1-(5-phosphoribosyl)imidazole-4-carboxamide => 5-Amino-1-(5-Phospho-D-ribosyl)imidazole-4-carboxamide + D-erythro-1-(Imidazol-4-yl)glycerol 3-phosphate + L-glutamate + H+  (cytosol)
   Genes: VguL81_RS21900 and VguL81_RS21910
   MetaNetX MNXR31741

6. imidazoleglycerol-phosphate dehydratase, EC 4.2.1.19
   D-erythro-1-(Imidazol-4-yl)glycerol 3-phosphate => H2O + 3-(Imidazol-4-yl)-2-oxopropyl phosphate  (cytosol)
   Genes: VguL81_RS21915
   MetaNetX MNXR3090

7. Histidinol-phosphate aminotransferase (EC 2.6.1.9)
   2-Oxoglutarate + L-Histidinol phosphate <=> L-glutamate + 3-(Imidazol-4-yl)-2-oxopropyl phosphate  (cytosol)
   Genes: (VguL81_RS19625 or VguL81_RS21920) and VguL81_RS19625
   MetaNetX MNXR31722

8. histidinol-phosphatase, EC 3.1.3.15
   H2O + L-Histidinol phosphate => L-Histidinol + phosphate  (cytosol)
   Genes: VguL81_RS27325 or VguL81_RS17525
   MetaNetX MNXR2969

9. L-histidinol:NAD+ oxidoreductase
   L-Histidinol + NAD+ <=> H+ + L-Histidinal + NADH  (cytosol)
   Genes: VguL81_RS21925
   MetaNetX MNXR58251

10. L-histidinal:NAD+ oxidoreductase
   H2O + L-Histidinal + NAD+ => 2 H+ + L-histidine + NADH  (cytosol)
   Genes: VguL81_RS21925
   MetaNetX MNXR59227

11. Histidase, EC 4.3.1.3
   L-histidine => Ammonium + Urocanate  (cytosol)
   Genes: VguL81_RS02420
   MetaNetX MNXR83116

12. Urocanase, EC 4.2.1.49
   H2O + Urocanate => 4-Imidazolone-5-propanoate  (cytosol)
   Genes: VguL81_RS02415
   KEGG R02914; MetaNetX MNXR105150

13. Imidazolonepropionase, EC 3.5.2.7
   4-Imidazolone-5-propanoate + H2O => N-Formimidoyl-L-glutamate + H+  (cytosol)
   Genes: VguL81_RS02405
   Rhea 23663; KEGG R02288; MetaNetX MNXR100896

14. Imidazole Acetaldeyde Dehydrogenase, EC 1.2.1.3
   H2O + imidazole-4-acetaldehyde + NAD+ => 2 H+ + imidazol-4-ylacetate + NADH  (cytosol)
   Genes: VguL81_RS07165
   Rhea 31062; KEGG R04065; MetaNetX MNXR95745

Genes: VguL81_RS21930, VguL81_RS21935, VguL81_RS02420, VguL81_RS21925, VguL81_RS27325, VguL81_RS17525, VguL81_RS19625, VguL81_RS21920, VguL81_RS21900, VguL81_RS21910, VguL81_RS21915, VguL81_RS07165, VguL81_RS02405, VguL81_RS21895, VguL81_RS21905, VguL81_RS02415

Subsystem: Histidine metabolism